One subsystem of 1547448.3 (emmamglass/ProbioticsAndWomensHealth), a genome-scale metabolic model of Arachnia rubra: 6 reactions and 7 genes.
The model file names no subsystems; reactions are grouped by the subsystem or pathway that their identifiers have in BiGG, VMH, KEGG or MetaCyc, so a group may be only a fragment of its pathway.
Identifiers like sig:N596_09400 are KEGG genes, often of other species, which seem to stand in for this genome's matching genes.

- 5-Amino-6--5-phosphoribitylaminouracil + H2O → 4--1-D-Ribitylamino-5-aminouracil + Phosphate in the cytosol. 5-amino-6-(5-phosphoribitylamino)uracil phosphatase (EC 3.1.3.-, 3.1.3.104), encoded by sig:N596_09400 or erm:EYR00_04730 or tes:BW730_15985.
- H2O + FAD → AMP + FMN + 2 H+ in the cytosol. Fad Pyrophosphatase (EC 3.6.1.18, 3.6.1.9), encoded by nah:F5544_28270.
- Riboflavin + ATP ⇌ ADP + FMN in the cytosol. ATP:riboflavin 5'-phosphotransferase (EC 2.7.1.26), encoded by sbr:SY1_23010 or ppc:HMPREF9154_1281.
- ATP + FMN → PPi + FAD in the cytosol. ATP:FMN adenylyltransferase (EC 2.7.7.2), encoded by sbr:SY1_23010 or ppc:HMPREF9154_1281.
- H2O + FMN → Phosphate + H+ + Riboflavin in the cytosol. Fmn Hydrolase (EC 3.1.3.-, 3.1.3.102, 3.1.3.2), encoded by erm:EYR00_04730.
- 3 H2O + GTP → 2,5-Diamino-6-(5'-phosphoribosylamino)-4-pyrimidineone + PPi + Formate + 3 H+ in the cytosol. GTP 7,8-8,9-dihydrolase (diphosphate-forming) (EC 3.5.4.25), encoded by vpk:M636_07550.

Genes: sig:N596_09400, erm:EYR00_04730, tes:BW730_15985, sbr:SY1_23010, ppc:HMPREF9154_1281, nah:F5544_28270, vpk:M636_07550

Subsystem: Riboflavin metabolism